L-methionine biosynthesis via de novo pathway in Geomesophilobacter sediminis

Class: Amino-acid biosynthesis. Proteins placed by automatic annotation (unreviewed entries).

Sub-pathway: L-homoserine from L-aspartate
Step 1 of 3: aspartate kinase (EC 2.7.2.4). Genes: JFN93_16500 (A0A8J7LZF2)
  L-aspartate + ATP = 4-phospho-L-aspartate + ADP [RHEA:23776]
Step 2 of 3: aspartate-semialdehyde dehydrogenase (EC 1.2.1.11). Genes: asd (JFN93_14260, A0A8J7J8E8), asd (JFN93_14255, A0A8J7LWJ3)
  L-aspartate 4-semialdehyde + phosphate + NADP(+) = 4-phospho-L-aspartate + NADPH + H(+) [RHEA:24284]
Step 3 of 3: homoserine dehydrogenase (EC 1.1.1.3). Genes: JFN93_05795 (A0A8J7LUW1)
  L-homoserine + NADP(+) = L-aspartate 4-semialdehyde + NADPH + H(+) [RHEA:15761]

Sub-pathway: L-methionine from L-homocysteine (MetH route)
Step 1 of 1: methionine synthase (EC 2.1.1.13). Genes: metH (JFN93_07920, A0A8J7LV74), JFN93_17250 (A0A8J7LWZ7)
  (6S)-5-methyl-5,6,7,8-tetrahydrofolate + L-homocysteine = (6S)-5,6,7,8-tetrahydrofolate + L-methionine [RHEA:11172]

Sub-pathway: O-acetyl-L-homoserine from L-homoserine
Step 1 of 1: homoserine O-acetyltransferase (EC 2.3.1.31). Genes: metXA (JFN93_19865, A0A8J7SC87)
  L-homoserine + acetyl-CoA = O-acetyl-L-homoserine + CoA [RHEA:13701]
